AMP biosynthesis via de novo pathway in Chitinivibrio alkaliphilus ACht1

Class: Purine metabolism. Proteins placed by automatic annotation (unreviewed entries).

Sub-pathway: AMP from IMP
Step 1 of 2: adenylosuccinate synthase (EC 6.3.4.4). Genes: purA (CALK_2028, U7D9I3)
  IMP + L-aspartate + GTP = N(6)-(1,2-dicarboxyethyl)-AMP + GDP + phosphate + 2 H(+) [RHEA:15753]
Step 2 of 2: adenylosuccinate lyase (EC 4.3.2.2). Genes: CALK_0266 (U7D819)
  (2S)-2-[5-amino-1-(5-phospho-beta-D-ribosyl)imidazole-4-carboxamido]succinate = 5-amino-1-(5-phospho-beta-D-ribosyl)imidazole-4-carboxamide + fumarate [RHEA:23920]
  N(6)-(1,2-dicarboxyethyl)-AMP = fumarate + AMP [RHEA:16853]
